One subsystem of Gut microbiome atlas model msp_0579, a genome-scale metabolic model of unclassified Lachnospiraceae (metagenomic species pangenome msp_0579): 10 reactions.
The model file names no subsystems; reactions are grouped by the subsystem or pathway that their identifiers have in BiGG, VMH, KEGG or MetaCyc, so a group may be only a fragment of its pathway.

1. 5'-deoxy-5-fluorocytidine aminohydrolase, EC 3.5.4.5
   NH3 + Doxifluridine → H2O + H+ + 5'-Deoxy-5-fluorocytidine  (cytosol)

2. 5,6-dihydro-5-fluorouracil amidohydrolase, EC 3.5.2.2
   H2O + 5-Fluorodihydrouracil → H+ + 2-Fluoro-3-ureidopropionic acid  (cytosol)

3. 5-fluorouridine:phosphate alpha-D-ribosyltransferase, EC 2.4.2.3
   Ribose 1-phosphate + 5-FU ⇌ Phosphate + H+ + 5-Fluorouridine  (cytosol)

4. 5-fluorouridine monophosphate:diphosphate, EC 2.4.2.10
   PRPP + 5-FU → PPi + 5-Fluorouridine monophosphate  (cytosol)

5. 6-thioinosine 5'-monophosphate:diphosphate, EC 2.4.2.8
   PRPP + Mercaptopurine ⇌ PPi + 6-Thioinosine 5'-monophosphate  (cytosol)

6. 6-thioinosine 5'-monophosphate:NAD+ oxidoreductase, EC 1.1.1.205
   H2O + NAD + 6-Thioinosine 5'-monophosphate ⇌ NADH + H+ + 6-Thioxanthine 5'-monophosphate  (cytosol)

7. 6-methylthiopurine 5'-monophosphate ribonucleotide:diphosphate, EC 2.4.2.8
   PRPP + 6-Methylmercaptopurine → PPi + 6-Methylthioinosine-5'-monophosphate  (cytosol)

8. 6-thioguanosine monophosphate:diphosphate, EC 2.4.2.8
   PRPP + Thioguanine ⇌ PPi + 6-Thioguanosine monophosphate  (cytosol)

9. 6-thioxanthine 5'-monophosphate:L-glutamine amido-ligase, EC 6.3.5.2
   PPi + AMP + L-Glutamate + H+ + 6-Thioguanosine monophosphate → H2O + ATP + L-Glutamine + 6-Thioxanthine 5'-monophosphate  (cytosol)

10. SN38 glucuronide glucuronosohydrolase, EC 3.2.1.31
   H2O + SN-38G → Glucuronate + SN-38  (cytosol)

Subsystem: Drug metabolism - other enzymes